LPS O-antigen biosynthesis in Legionella israelensis

Class: Bacterial outer membrane biogenesis. Proteins placed by automatic annotation (unreviewed entries).

Member: dTDP-4-dehydrorhamnose reductase (EC 1.1.1.133). Genes: rmlD (Lisr_0186, A0A0W0WNY4)
  dTDP-beta-L-rhamnose + NADP(+) = dTDP-4-dehydro-beta-L-rhamnose + NADPH + H(+) [RHEA:21796]
